# External stimuli response > pathogen > pattern-triggered immunity (PTI) network > nematode elicitor response > receptor protein kinase (NILR)

Organism: Selaginella moellendorffii
Source: MapMan bin assignment (PLAZA 5.0)

Genes assigned to this bin (2):
- SMO169G0230
- SMO356G0197

Identifier: 26.9.1.3.1
Parent bin: External stimuli response > pathogen > pattern-triggered immunity (PTI) network > nematode elicitor response
